Pathway: Two-component system - Vibrio harveyi
KEGG pathway vhr02020
Organism: Vibrio harveyi (Prokaryotes > Bacteria > other Gammaproteobacteria > Vibrio)
Projected from a reference pathway through KEGG orthologs, so not all of it need apply to this organism.
Class: Environmental Information Processing > Signal transduction

Interactions and regulation (reference wiring, genes placed by orthology):
  Key: -> activation, -| inhibition, => induced expression, =| repressed expression, --- binding, -+- dissociation, ..> indirect effect, -/- lost interaction, ... state change.
  Orthophosphate is linked to AL538_12200 [phoR] (relation type not given)
  AL538_12200 [phoR] -> phoB (phosphorylation)
  phoB => AL538_25265 [ALP]/AL538_04700 [ALP]
  Nitrate/Nitrite is linked to AL538_22685 [narQ] (relation type not given)
  AL538_22685 [narQ] -> AL538_22690 [narP]; AL538_03100 [narL] (phosphorylation)
  AL538_03100 [narL] =| frdA; AL538_08270 [frdB]; AL538_08275 [frdC]; AL538_08280 [frdD]
  Potassium cation is linked to AL538_10360 [envZ] (relation type not given)
  AL538_10360 [envZ] -> AL538_10355 [ompR] (phosphorylation)
  AL538_10355 [ompR] => AL538_20550 [ompF]/AL538_08025 [ompF]
  D-Glucose 6-phosphate is linked to AL538_24505 [uhpC] (relation type not given)
  AL538_24505 [uhpC] -> AL538_24500 [uhpB]
  AL538_24500 [uhpB] -> AL538_24495 [uhpA] (phosphorylation)
  AL538_24495 [uhpA] => AL538_24490 [uhpT]
  AL538_22325 [rstB] -> AL538_22330 [rstA]/AL538_22480 [rstA] (phosphorylation)
  AL538_08375 [cpxA] -> AL538_20455 [cpxR]/AL538_08370 [cpxR]/AL538_17190 [cpxR] (phosphorylation)
  AL538_20455 [cpxR]/AL538_08370 [cpxR]/AL538_17190 [cpxR] => AL538_11515 [degP]
  AL538_17990 [creC] -> AL538_17995 [creB] (phosphorylation)
  csrA => AL538_06770 [barA]
  AL538_06770 [barA] -> AL538_03320 [uvrY] (phosphorylation)
  Copper is linked to AL538_11320 [cusS] (relation type not given)
  AL538_11320 [cusS] -> AL538_11315 [cusR] (phosphorylation)
  AL538_11315 [cusR] => AL538_26670 [cusB]; AL538_26675 [cusA]
  Trimethylamine N-oxide is linked to torS (relation type not given)
  torS -> AL538_14835 [torR] (phosphorylation)
  AL538_14835 [torR] => torC; torA; AL538_14830 [torD]
  Ubiquinone/Menaquinone/2-Demethylmenaquinone -| AL538_11780 [arcB]
  AL538_11780 [arcB] -> AL538_11790 [arcA] (phosphorylation)
  AL538_05485 [glnD] -> AL538_05380 [glnB]
  AL538_05380 [glnB] -> AL538_10185 [glnL]
  AL538_10185 [glnL] -> AL538_10180 [glnG] (phosphorylation)
  AL538_10180 [glnG] => glnA
  Nitrogen is linked to AL538_10185 [glnL] (relation type not given)
  Succinate/(S)-Malate/L-Aspartate is linked to AL538_14240 [dctB]/AL538_19550 [dctB] (relation type not given)
  AL538_14240 [dctB]/AL538_19550 [dctB] -> AL538_20645 [dctD]/AL538_14235 [dctD] (phosphorylation)
  AL538_07370 [rpoN] => AL538_06505 [pilA]
  the complex of AL538_05010 [cheA] + AL538_26150 [aer] group (AL538_26150 [aer], AL538_04675 [mcp], AL538_16045 [mcp], AL538_20010 [mcp], AL538_22725 [mcp], AL538_22890 [mcp], AL538_24035 [mcp], AL538_26310 [mcp], AL538_03025 [mcp], AL538_03085 [mcp], AL538_10515 [mcp], AL538_11460 [mcp], AL538_14520 [mcp], AL538_14700 [mcp], AL538_15410 [mcp], AL538_15605 [mcp], AL538_23565 [mcp], AL538_25430 [mcp], AL538_26580 [mcp], AL538_17230 [mcp], AL538_17290 [mcp], AL538_17445 [mcp], AL538_17450 [mcp], AL538_00520 [mcp], AL538_19295 [mcp], AL538_00985 [mcp], AL538_03490 [mcp], AL538_07100 [mcp], AL538_08205 [mcp]) + AL538_04990 [cheW]/AL538_04995 [cheW] -> AL538_16485 [cheY]/AL538_05020 [cheY]; AL538_05005 [cheB]; AL538_26525 [cheV] group (AL538_26525 [cheV], AL538_13425 [cheV], AL538_23580 [cheV], AL538_03820 [cheV]) (phosphorylation)
  AL538_05005 [cheB] -| AL538_26150 [aer] group (demethylation)
  AL538_13430 [cheR] -> AL538_26150 [aer] group (methylation)
  Colistin (INN)/Polymyxin B (INN) is linked to AL538_25580 [parS] (relation type not given)
  Fe-enterobactin is linked to AL538_23065 [pfeS] (relation type not given)
  AL538_23065 [pfeS] -> AL538_23070 [pfeR] (phosphorylation)
  CAI-1 is linked to AL538_23270 [cqsS] (relation type not given)
  AL538_23270 [cqsS] -> AL538_04120 [luxU] (phosphorylation)
  AL538_04120 [luxU] -> AL538_04125 [luxO] (phosphorylation)
  AI-2 is linked to AL538_22570 [luxP] (relation type not given)
  the complex of AL538_22575 [luxQ] + AL538_22570 [luxP] -> AL538_04120 [luxU] (phosphorylation)
  Citrate is linked to AL538_01555 [dpiB] (relation type not given)
  AL538_01555 [dpiB] -> dpiA (phosphorylation)
  dpiA => citC; citD; citE; citF; citX; citG
  N-(3-(S)-Hydroxybutyryl)homoserine lactone is linked to AL538_03410 [luxN] (relation type not given)
  AL538_03410 [luxN] -> AL538_04120 [luxU] (phosphorylation)
  Tetrathionate is linked to AL538_16115 [ttrS] (relation type not given)
  AL538_16115 [ttrS] -> AL538_16120 [ttrR] (phosphorylation)
  AL538_05135 [flrA] => AL538_05130 [flrB]
  AL538_05130 [flrB] -> AL538_05125 [flrC]/AL538_21375 [flrC] (phosphorylation)
  AL538_07370 [rpoN] => AL538_05130 [flrB]
  flgM -| AL538_21290 [fliA]/AL538_05025 [fliA]

Genes:
  AL538_12200: two-component system sensor histidine kinase PhoR [K07636; EC 2.7.13.3]
  phoB (AL538_12195): phosphate regulon transcriptional regulatory protein PhoB [K07657]
  AL538_25265: alkaline phosphatase [K01077; EC 3.1.3.1]
  AL538_04700: alkaline phosphatase [K01077; EC 3.1.3.1]
  AL538_16445: alkaline phosphatase [K01113; EC 3.1.3.1]
  AL538_17180: phosphate ABC transporter substrate-binding protein PstS [K02040]
  AL538_17285: phosphate ABC transporter substrate-binding protein [K02040]
  AL538_25510: phosphate ABC transporter substrate-binding protein [K02040]
  AL538_12205: phosphate ABC transporter substrate-binding protein [K02040]
  AL538_04335: phosphate ABC transporter substrate-binding protein [K02040]
  AL538_10470: EamA family transporter [K07790]
  AL538_25600: EamA family transporter [K07790]
  AL538_10360: two-component system sensor histidine kinase EnvZ [K07638; EC 2.7.13.3]
  AL538_10355: two-component system response regulator OmpR [K07659]
  AL538_20550: porin [K09476]
  AL538_08025: porin [K09476]
  AL538_08375: two-component system sensor histidine kinase CpxA [K07640; EC 2.7.13.3]
  AL538_20455: DNA-binding response regulator [K07662]
  AL538_08370: DNA-binding response regulator [K07662]
  AL538_17190: ArsR family transcriptional regulator [K07662]
  AL538_22325: HAMP domain-containing protein [K07639; EC 2.7.13.3]
  AL538_22330: DNA-binding response regulator [K07661]
  AL538_22480: DNA-binding response regulator [K07661]
  AL538_11515: serine endoprotease DegQ [K04771; EC 3.4.21.107]
  AL538_17990: two-component system sensor histidine kinase CreC [K07641; EC 2.7.13.3]
  AL538_17995: two-component system response regulator [K07663]
  AL538_11320: HAMP domain-containing protein [K07644; EC 2.7.13.3]
  AL538_11315: DNA-binding response regulator [K07665]
  AL538_26670: efflux transporter periplasmic adaptor subunit [K07798]
  AL538_26675: CusA/CzcA family heavy metal efflux RND transporter [K07787]
  AL538_21325: Lateral flagellin [K02406]
  AL538_13490: flagellin [K02406]
  AL538_13495: flagellin [K02406]
  AL538_13500: flagellin [K02406]
  AL538_05160: flagellin B [K02406]
  AL538_05165: flagellin [K02406]
  AL538_05175: flagellin [K02406]
  AL538_21290: FliA/WhiG family RNA polymerase sigma factor [K02405]
  AL538_05025: RNA polymerase sigma factor FliA [K02405]
  motA (AL538_21285): flagellar motor stator protein MotA [K02556]
  AL538_12900: flagellar motor protein PomA [K02556]
  torS (AL538_23045): hybrid sensor histidine kinase/response regulator [K07647; EC 2.7.13.3]
  AL538_14835: two-component system response regulator TorR [K07772]
  torC (AL538_15910): pentaheme c-type cytochrome TorC [K03532]
  torA (AL538_15915): trimethylamine-N-oxide reductase TorA [K07811; EC 1.7.2.3]
  AL538_14830: molecular chaperone TorD [K03533]
  AL538_11780: aerobic respiration two-component sensor histidine kinase ArcB [K07648; EC 2.7.13.3]
  AL538_11790: two-component system response regulator ArcA [K07773]
  AL538_16880: tripartite tricarboxylate transporter permease [K07793]
  AL538_16885: tripartite tricarboxylate transporter TctB family protein [K07794]
  AL538_16890: tripartite tricarboxylate transporter substrate binding protein [K07795]
  AL538_26175: heme A synthase [K02259; EC 1.17.99.9]
  AL538_09690: chromosomal replication initiator protein DnaA [K02313]
  AL538_25580: two-component sensor histidine kinase [K18072; EC 2.7.13.3]
  AL538_23065: two-component sensor histidine kinase [K19609; EC 2.7.13.3]
  AL538_23070: DNA-binding response regulator [K19610]
  AL538_01555: ATPase [K07700; EC 2.7.13.3]
  dpiA (AL538_01560): response regulator [K07702]
  citC (AL538_01530): [citrate (pro-3S)-lyase] ligase [K01910; EC 6.2.1.22]
  citD (AL538_01525): citrate lyase acyl carrier protein [K01646]
  citE (AL538_01520): citrate (pro-3S)-lyase subunit beta [K01644; EC 4.1.3.34]
  citF (AL538_01515): citrate lyase subunit alpha [K01643; EC 2.8.3.10]
  citX (AL538_01510): citrate lyase holo-[acyl-carrier protein] synthase [K05964; EC 2.7.7.61]
  citG (AL538_01505): triphosphoribosyl-dephospho-CoA synthase CitG [K05966; EC 2.4.2.52]
  AL538_24605: anaerobic C4-dicarboxylate transporter [K07792]
  AL538_16430: NAD-dependent malic enzyme [K00027; EC 1.1.1.38]
  AL538_03100: DNA-binding response regulator [K07684]
  AL538_22685: nitrate/nitrite two-component system sensor histidine kinase NarQ [K07674; EC 2.7.13.3]
  AL538_22690: DNA-binding response regulator [K07685]
  frdA (AL538_08265): fumarate reductase (quinol) flavoprotein subunit [K00244; EC 1.3.5.1]
  AL538_08270: succinate dehydrogenase/fumarate reductase iron-sulfur subunit [K00245; EC 1.3.5.1]
  AL538_08275: fumarate reductase subunit C [K00246]
  AL538_08280: fumarate reductase subunit D [K00247]
  AL538_24505: MFS transporter family glucose-6-phosphate receptor UhpC [K07783]
  AL538_24500: signal transduction histidine-protein kinase/phosphatase UhpB [K07675; EC 2.7.13.3]
  AL538_24495: transcriptional regulator UhpA [K07686]
  AL538_24490: hexose-6-phosphate:phosphate antiporter [K07784]
  AL538_06770: two-component sensor histidine kinase BarA [K07678; EC 2.7.13.3]
  AL538_03320: two-component system response regulator UvrY [K07689]
  csrA (AL538_06670): carbon storage regulator [K03563]
  AL538_23535: histidine kinase [K07679; EC 2.7.13.3]
  AL538_25840: sensor histidine kinase [K07679; EC 2.7.13.3]
  AL538_23560: DNA-binding response regulator [K07688]
  AL538_22750: molecular chaperone [K07346]
  AL538_16835: molecular chaperone [K07346]
  AL538_16825: fimbrial protein [K07347]
  AL538_26030: Flp family type IVb pilin [K02651]
  AL538_06010: Flp family type IVb pilin [K02651]
  AL538_01145: Flp family type IVb pilin [K02651]
  cpaB (AL538_26020): Flp pilus assembly protein CpaB [K02279]
  cpaB (AL538_05995): Flp pilus assembly protein CpaB [K02279]
  AL538_01140: pilus assembly protein CpaB [K02279]
  AL538_26015: BON domain-containing protein [K02280]
  AL538_05990: BON domain-containing protein [K02280]
  AL538_01135: general secretion pathway protein GspD [K02280]
  AL538_26005: chromosome partitioning protein ParA [K02282]
  AL538_05980: type II secretion protein [K02282]
  AL538_01125: type II secretion protein [K02282]
  AL538_26000: CpaF family protein [K02283; EC 7.4.2.8]
  AL538_05975: CpaF family protein [K02283; EC 7.4.2.8]
  AL538_01120: CpaF family protein [K02283; EC 7.4.2.8]
  AL538_25995: type II secretion system protein F [K12510]
  AL538_05970: pilus assembly protein TadB [K12510]
  AL538_01115: pilus assembly protein TadB [K12510]
  AL538_25990: type II secretion system F family protein [K12511]
  AL538_05965: type II secretion system F family protein [K12511]
  AL538_01110: type II secretion system F family protein [K12511]
  AL538_05485: bifunctional uridylyltransferase/uridylyl-removing protein GlnD [K00990; EC 2.7.7.59]
  AL538_05380: nitrogen regulatory protein P-II [K04751]
  AL538_10185: nitrogen regulation protein NR(II) [K07708; EC 2.7.13.3]
  AL538_10180: nitrogen regulation protein NR(I) [K07712]
  glnA (AL538_10195): glutamate--ammonia ligase [K01915; EC 6.3.1.2]
  AL538_18450: branched-chain amino acid dehydrogenase [K01034; EC 2.8.3.8, 2.8.3.9]
  AL538_18455: succinyl-CoA--3-ketoacid-CoA transferase [K01035; EC 2.8.3.8, 2.8.3.9]
  AL538_22640: acetyl-CoA C-acyltransferase [K00626; EC 2.3.1.9]
  AL538_23665: acetyl-CoA C-acyltransferase [K00626; EC 2.3.1.9]
  AL538_18445: acetyl-CoA C-acetyltransferase [K00626; EC 2.3.1.9]
  AL538_14240: sensor histidine kinase [K10125; EC 2.7.13.3]
  AL538_19550: histidine kinase [K10125; EC 2.7.13.3]
  AL538_20645: DNA-binding response regulator [K10126]
  AL538_14235: sigma-54-dependent Fis family transcriptional regulator [K10126]
  AL538_07370: RNA polymerase sigma-54 factor [K03092]
  AL538_06505: prepilin-type cleavage/methylation domain-containing protein [K02650]
  AL538_13430: methyltransferase domain-containing protein [K00575; EC 2.1.1.80]
  AL538_04675: methyl-accepting chemotaxis protein [K03406]
  AL538_16045: methyl-accepting chemotaxis protein [K03406]
  AL538_20010: methyl-accepting chemotaxis protein [K03406]
  AL538_22725: methyl-accepting chemotaxis protein [K03406]
  AL538_22890: methyl-accepting chemotaxis protein [K03406]
  AL538_24035: methyl-accepting chemotaxis protein [K03406]
  AL538_26310: methyl-accepting chemotaxis protein [K03406]
  AL538_03025: methyl-accepting chemotaxis protein [K03406]
  AL538_03085: methyl-accepting chemotaxis protein [K03406]
  AL538_10515: methyl-accepting chemotaxis protein [K03406]
  AL538_11460: methyl-accepting chemotaxis protein [K03406]
  AL538_14520: methyl-accepting chemotaxis protein [K03406]
  AL538_14700: methyl-accepting chemotaxis protein [K03406]
  AL538_15410: methyl-accepting chemotaxis protein [K03406]
  AL538_15605: methyl-accepting chemotaxis protein [K03406]
  AL538_23565: methyl-accepting chemotaxis protein [K03406]
  AL538_25430: methyl-accepting chemotaxis protein [K03406]
  AL538_26580: methyl-accepting chemotaxis protein [K03406]
  AL538_17230: methyl-accepting chemotaxis protein [K03406]
  AL538_17290: methyl-accepting chemotaxis protein [K03406]
  AL538_17445: methyl-accepting chemotaxis protein [K03406]
  AL538_17450: methyl-accepting chemotaxis protein [K03406]
  AL538_00520: methyl-accepting chemotaxis protein [K03406]
  AL538_19295: chemotaxis protein [K03406]
  AL538_00985: methyl-accepting chemotaxis protein [K03406]
  AL538_03490: methyl-accepting chemotaxis protein [K03406]
  AL538_07100: methyl-accepting chemotaxis protein [K03406]
  AL538_08205: methyl-accepting chemotaxis protein [K03406]
  AL538_26150: methyl-accepting chemotaxis protein [K03776]
  AL538_04990: chemotaxis protein CheW [K03408]
  AL538_04995: chemotaxis protein CheW [K03408]
  AL538_05010: chemotaxis protein CheA [K03407; EC 2.7.13.3]
  AL538_16485: response regulator [K03413]
  AL538_05020: chemotaxis protein CheY [K03413]
  AL538_05005: chemotaxis response regulator protein-glutamate methylesterase [K03412; EC 3.1.1.61, 3.5.1.44]
  AL538_26525: chemotaxis protein CheV [K03415]
  AL538_13425: chemotaxis protein CheV [K03415]
  AL538_23580: chemotaxis protein CheV [K03415]
  AL538_03820: chemotaxis protein CheV [K03415]
  AL538_22570: ABC transporter substrate-binding protein [K10910]
  AL538_22575: ATPase [K10909; EC 2.7.13.3, 3.1.3.-]
  AL538_23270: hybrid sensor histidine kinase/response regulator [K10916; EC 2.7.13.3, 3.1.3.-]
  AL538_03410: hybrid sensor histidine kinase/response regulator [K15850; EC 2.7.13.3, 3.1.3.-]
  AL538_04120: Hpt domain-containing protein [K10911]
  AL538_04125: sigma-54-dependent Fis family transcriptional regulator [K10912]
  AL538_06465: TetR/AcrR family transcriptional regulator [K10913]
  AL538_14215: TRAP transporter substrate-binding protein DctP [K11688]
  AL538_14220: TRAP transporter small permease [K11689]
  AL538_14225: TRAP transporter large permease [K11690]
  AL538_16115: sensor histidine kinase [K13040; EC 2.7.13.3]
  AL538_16120: DNA-binding response regulator [K13041]
  AL538_05135: sigma-54-dependent Fis family transcriptional regulator [K10941]
  AL538_05130: PAS domain-containing protein [K10942; EC 2.7.13.3]
  AL538_05125: sigma-54-dependent Fis family transcriptional regulator [K10943]
  AL538_21375: AAA family ATPase [K10943]
  AL538_22865: two-component system response regulator [K19691; EC 2.7.13.3]
  AL538_07990: cAMP-activated global transcriptional regulator CRP [K10914]
  AL538_07035: glutaminase [K01425; EC 3.5.1.2]
  petA (AL538_11545): ubiquinol-cytochrome c reductase iron-sulfur subunit [K00411; EC 7.1.1.8]
  AL538_11550: cytochrome bc complex cytochrome b subunit [K00412]
  AL538_11555: cytochrome c1 [K00413]
  ccoN (AL538_23620): cytochrome-c oxidase, cbb3-type subunit I [K00404; EC 7.1.1.9]
  ccoN (AL538_00780): cytochrome-c oxidase, cbb3-type subunit I [K00404; EC 7.1.1.9]
  AL538_23615: cytochrome oxidase [K00405]
  ccoO (AL538_00775): cytochrome-c oxidase, cbb3-type subunit II [K00405]
  AL538_00770: CcoQ/FixQ family Cbb3-type cytochrome c oxidase assembly chaperone [K00407]
  ccoP (AL538_00765): cytochrome-c oxidase, cbb3-type subunit III [K00406]
  AL538_17910: cytochrome d terminal oxidase subunit 1 [K00425; EC 7.1.1.7]
  AL538_14920: cytochrome d terminal oxidase subunit 1 [K00425; EC 7.1.1.7]
  cydB (AL538_17915): cytochrome d ubiquinol oxidase subunit II [K00426; EC 7.1.1.7]
  cydB (AL538_14925): cytochrome d ubiquinol oxidase subunit II [K00426; EC 7.1.1.7]
  AL538_28465: cytochrome bd-I oxidase subunit CydX [K00424; EC 7.1.1.7]
  AL538_14930: cytochrome bd-I oxidase subunit CydX [K00424; EC 7.1.1.7]
  AL538_11475: outer membrane channel protein TolC [K12340]
  AL538_22860: ABC transporter permease [K12340]
  AL538_18215: sugar transporter [K01991]
  AL538_18220: phosphotyrosine protein phosphatase [K25307; EC 3.1.3.48]
  AL538_03950: low molecular weight phosphotyrosine protein phosphatase [K25307; EC 3.1.3.48]
  AL538_18225: tyrosine-protein kinase [K16692; EC 2.7.10.3]
  AL538_19480: RNA polymerase subunit sigma [K23514]
  AL538_19475: FecR family protein [K07165]
  AL538_19375: hybrid sensor histidine kinase/response regulator [K20974; EC 2.7.13.3]
  flgM (AL538_13415): flagellar biosynthesis anti-sigma factor FlgM [K02398]
  flgM (AL538_21020): flagellar biosynthesis anti-sigma factor FlgM [K02398]
